Organism: Triticum aestivum
Source: MapMan bin assignment (PLAZA 5.0)

Genes assigned to this bin (3):
- LOC123092157 (protein krasavietz)
- LOC123097408 (protein krasavietz)
- LOC123086073 (protein krasavietz)

MapMan bin: Protein biosynthesis > translation initiation > Pre-Initiation Complex (PIC) module > eIF2 Met-tRNA binding factor activity > eIF2-regulatory factor (eIF5C)
Identifier: 17.4.1.2.4
Parent bin: Protein biosynthesis > translation initiation > Pre-Initiation Complex (PIC) module > eIF2 Met-tRNA binding factor activity
